Glycerol degradation via glycerol kinase pathway in Deminuibacter soli

Class: Polyol metabolism. Proteins placed by automatic annotation (unreviewed entries).

Sub-pathway: sn-glycerol 3-phosphate from glycerol
Step 1 of 1: glycerol kinase (EC 2.7.1.30). Genes: glpK (DXN05_14225, A0A3E1NIU2)
  glycerol + ATP = sn-glycerol 3-phosphate + ADP + H(+) [RHEA:21644]
